# Predicted complex AGL-GYG2-GYS2-NANOS1 and others
Organism: Homo sapiens
Complex Portal accession: CPX-21081

Components:
1. GYG2 (Glycogenin-2, UniProt O15488)
2. STBD1 (Starch-binding domain-containing protein 1, UniProt O95210)
3. PPP1R3D (Protein phosphatase 1 regulatory subunit 3D, UniProt O95685)
4. PYGL (Glycogen phosphorylase, liver form, UniProt P06737)
5. PYGB (Glycogen phosphorylase, brain form, UniProt P11216)
6. PYGM (Glycogen phosphorylase, muscle form, UniProt P11217)
7. AGL (Glycogen debranching enzyme, UniProt P35573)
8. GYS2 (Glycogen [starch] synthase, liver, UniProt P54840)
9. PPP1R3F (Protein phosphatase 1 regulatory subunit 3F, UniProt Q6ZSY5)
10. PPP1R3B (Protein phosphatase 1 regulatory subunit 3B, UniProt Q86XI6)
11. NANOS1 (Nanos homolog 1, UniProt Q8WY41)
12. PPP1R3C (Protein phosphatase 1 regulatory subunit 3C, UniProt Q9UQK1)

hu.MAP: huMAP3_08093.1
Evidence: machine learning method evidence used in automatic assertion (ECO:0008004)